Organism: Microvirgula aerodenitrificans BE2.4, genome GCF_003051865.1 (Betaproteobacteria); 5 of 5 orthologous groups of one pathway present.

- GcvP1, Glycine cleavage system protein P (pyridoxal-binding), N-terminal domain (COG0403; EC 1.4.4.2): DAI18_RS03320 (WP_107888738.1, 952 aa)
  N(6)-[(R)-lipoyl]-L-lysyl-[glycine-cleavage complex H protein] + glycine + H(+) = N(6)-[(R)-S(8)-aminomethyldihydrolipoyl]-L-lysyl-[glycine-cleavage complex H protein] + CO2
- GcvP2, Glycine cleavage system protein P (pyridoxal-binding), C-terminal domain (COG1003; EC 1.4.4.2): DAI18_RS03320 (WP_107888738.1, 952 aa)
  N(6)-[(R)-lipoyl]-L-lysyl-[glycine-cleavage complex H protein] + glycine + H(+) = N(6)-[(R)-S(8)-aminomethyldihydrolipoyl]-L-lysyl-[glycine-cleavage complex H protein] + CO2
- GcvT, Glycine cleavage system protein T (aminomethyltransferase) (COG0404; EC 2.1.2.10): DAI18_RS03330 (WP_107888739.1, 367 aa)
  N(6)-[(R)-S(8)-aminomethyldihydrolipoyl]-L-lysyl-[protein] + (6S)-5,6,7,8-tetrahydrofolate = N(6)-[(R)-dihydrolipoyl]-L-lysyl-[protein] + (6R)-5,10-methylene-5,6,7,8-tetrahydrofolate + NH4(+)
- GcvH, Glycine cleavage system protein H (lipoate-binding) (COG0509): DAI18_RS03325 (WP_028497894.1, 127 aa)
- Lpd, Dihydrolipoyl dehydrogenase (COG1249; EC 1.8.1.4): DAI18_RS02675 (WP_107888683.1, 477 aa), DAI18_RS09345 (WP_028499539.1, 449 aa), DAI18_RS15845 (WP_107889894.1, 465 aa)
  N(6)-[(R)-dihydrolipoyl]-L-lysyl-[protein] + NAD(+) = N(6)-[(R)-lipoyl]-L-lysyl-[protein] + NADH + H(+)

Pathway or system: Glycine cleavage.
